# Arginine and proline metabolism - Tuanshanicoccus lijuaniae
KEGG pathway tlj00330
Organism: Tuanshanicoccus lijuaniae (Prokaryotes > Bacteria > Bacilli > Tuanshanicoccus)
The steps and any description are KEGG's general ones. This genome's genes are matched to them by orthology.
Only part of this genome's gene assignments is listed here.
Class: Metabolism > Amino acid metabolism

Reactions
  (S)-1-Pyrroline-5-carboxylate <=> L-Proline. L-Proline + NADP+ <=> (S)-1-Pyrroline-5-carboxylate + NADPH + H+ (R01251, EC 1.5.1.2). Catalysed by pyrroline-5-carboxylate reductase: proC (I4Q36_08210).
  (S)-1-Pyrroline-5-carboxylate <=> L-Proline. L-Proline + NAD+ <=> (S)-1-Pyrroline-5-carboxylate + NADH + H+ (R01248, EC 1.5.1.2). Catalysed by pyrroline-5-carboxylate reductase: proC.
  L-1-Pyrroline-3-hydroxy-5-carboxylate => Hydroxyproline. Hydroxyproline + NAD+ <=> L-1-Pyrroline-3-hydroxy-5-carboxylate + NADH + H+ (R03291, EC 1.5.1.2). Catalysed by pyrroline-5-carboxylate reductase: proC.
  L-1-Pyrroline-3-hydroxy-5-carboxylate => Hydroxyproline. Hydroxyproline + NADP+ <=> L-1-Pyrroline-3-hydroxy-5-carboxylate + NADPH + H+ (R03293, EC 1.5.1.2). Catalysed by pyrroline-5-carboxylate reductase: proC.
  Peptide => L-Proline. Peptide + H2O <=> L-Proline + Peptide (R00135, EC 3.4.11.5). Catalysed by proline iminopeptidase: pip (I4Q36_06345).
